Organism: Magnolia biondii
Source: MapMan bin assignment (PLAZA 5.0)

Genes assigned to this bin (6):
MBI18_g26663_MAGBIO, MBI12_g14174_MAGBIO, MBI01_g12891_MAGBIO, MBI01_g01266_MAGBIO, MBI15_g32288_MAGBIO, MBI01_g01241_MAGBIO

MapMan bin: Redox homeostasis > thiol-based redox regulation > thioredoxin activities > H-type thioredoxin
Identifier: 10.4.3.2
Parent bin: Redox homeostasis > thiol-based redox regulation > thioredoxin activities
